Asparagine Biosynthesis (PW405046)

Organism: Helicobacter canadensis MIT 98-5491
Category: Metabolic
Propagated by homology from PW000813

Reactions among these elements:
1. L-Aspartic acid + Oxoglutaric acid => Oxalacetic acid + L-Glutamic acid; enzyme: Aspartate aminotransferase

Proteins:
Lysine--tRNA ligase; Aspartate aminotransferase; Chorismate synthase

Genes in the diagram:
asnB, lysS, aspB, aroC, ansA

Compounds and other labels in the diagram:
Adenosine monophosphate; Adenosine triphosphate; Ammonium; Hydrogen Ion; L-Asparagine; L-Aspartic acid; L-Glutamic acid; L-Glutamine; Oxalacetic acid; Oxoglutaric acid; Pyrophosphate; Water

Description:
Asparagine is an amino acid used in protein synthesis, specifically the biosynthesis of glycoproteins. In E.coli, L-asparagine can be synthesized from L-aspartic acid by either utilizing asparagine synthetase B with L-glutamine or ammonia. Both reactions are driven by ATP however the reaction with ammonia utilizes both asparagine synthetase B and aspartate-ammonia ligase.